Rasal2
Organism: Mus musculus (translated from human by orthology)
Evidence: text mining, prediction, high-throughput screens or automatic expansion of pathway diagrams; not curated as such by hand
Identifier: E9PW37

Text-mined or predicted regulation:
- Ar (Androgen receptor) regulates transcription of Rasal2 [HTRIdb, ReMap, DoRothEA confidence D; PMID 20610535]
- Tp53 (Cellular tumor antigen p53) regulates transcription of Rasal2 [PAZAR, DoRothEA confidence D; PMID 21394211]
- Transcription factors without a cited paper, each regulates transcription of Rasal2: Cebpa, Ctcf, E2f1, Egr1, Esr1, Mitf, Prdm14, Runx1, Spi1, Stat1, Tal1, Tfap2c, Vdr [PAZAR, DoRothEA confidence D]; Cebpb, Foxp1, Grhl2, Hoxb13, Nr4a1, Otx2, Pou5f1, Runx2, Sox11, Sox2, Znf750 [ReMap, DoRothEA confidence D]; Foxa1, Gata2 [PAZAR, ReMap, DoRothEA confidence B]; Gata3 [HOCOMOCO, PAZAR, DoRothEA confidence C]